Riboflavin biosynthesis in Solidesulfovibrio fructosivorans JJ]

Class: Cofactor biosynthesis. Proteins placed by automatic annotation (unreviewed entries).

Sub-pathway: 2-hydroxy-3-oxobutyl phosphate from D-ribulose 5-phosphate
Step 1 of 1: 3,4-dihydroxy-2-butanone-4-phosphate synthase (EC 4.1.99.12). Genes: ribB (DesfrDRAFT_2270, E1JXC1)
  D-ribulose 5-phosphate = (2S)-2-hydroxy-3-oxobutyl phosphate + formate + H(+) [RHEA:18457]
Step 1 of 1: 3,4-dihydroxy-2-butanone-4-phosphate synthase (EC 4.1.99.12); GTP cyclohydrolase II (EC 3.5.4.25). Genes: ribBA (DesfrDRAFT_0324, E1JRS5)
  D-ribulose 5-phosphate = (2S)-2-hydroxy-3-oxobutyl phosphate + formate + H(+) [RHEA:18457]
  GTP + 4 H2O = 2,5-diamino-6-hydroxy-4-(5-phosphoribosylamino)-pyrimidine + formate + 2 phosphate + 3 H(+) [RHEA:23704]

Sub-pathway: 5-amino-6-(D-ribitylamino)uracil from GTP
Step 2 of 4: diaminohydroxyphosphoribosylaminopyrimidine deaminase (EC 3.5.4.26); 5-amino-6-(5-phosphoribosylamino)uracil reductase (EC 1.1.1.193). Genes: DesfrDRAFT_0526 (E1JSC7)
  2,5-diamino-6-hydroxy-4-(5-phosphoribosylamino)-pyrimidine + H2O + H(+) = 5-amino-6-(5-phospho-D-ribosylamino)uracil + NH4(+) [RHEA:21868]
  5-amino-6-(5-phospho-D-ribitylamino)uracil + NADP(+) = 5-amino-6-(5-phospho-D-ribosylamino)uracil + NADPH + H(+) [RHEA:17845]

Sub-pathway: riboflavin from 2-hydroxy-3-oxobutyl phosphate and 5-amino-6-(D-ribitylamino)uracil
Step 1 of 2: 6,7-dimethyl-8-ribityllumazine synthase (EC 2.5.1.78). Genes: ribH (DesfrDRAFT_0323, E1JRS4)
  (2S)-2-hydroxy-3-oxobutyl phosphate + 5-amino-6-(D-ribitylamino)uracil = 6,7-dimethyl-8-(1-D-ribityl)lumazine + phosphate + 2 H2O + H(+) [RHEA:26152]
